AGORA2 Atopobium parvulum DSM 20469: Phenylalanine metabolism
Organism: Atopobium parvulum DSM 20469
9 reactions and 10 genes.

1. chorismate synthase (CHORS), EC 4.2.3.5
   5-O-(1-Carboxyvinyl)-3-phosphoshikimate → chorismate + phosphate  (cytosol)
   Genes: 521095.6.640.peg

2. chorismate mutase (CHORM), EC 5.4.99.5
   chorismate → Prephenate  (cytosol)
   Genes: 521095.6.639_10.peg

3. L-arogenate:2-oxoglutarate aminotransferase (LARGNAT), EC 2.6.1.57
   L-Arogenate + Oxaloacetate ⇌ L-aspartate + Prephenate  (cytosol)
   Genes: 521095.6.106_21_16.peg or 521095.6.106_21_16.peg or 521095.6.506_21.peg

4. 3-dehydroquinate synthase (DHQS), EC 4.2.3.4
   2-Dehydro-3-deoxy-D-arabino-heptonate 7-phosphate → 3-Dehydroquinate + phosphate  (cytosol)
   Genes: g.1956.peg.600

5. 3-dehydroquinate dehydratase, irreversible (DHQTi), EC 4.2.1.10
   3-Dehydroquinate → 3-Dehydroshikimate + H2O  (cytosol)
   Genes: g.1956.peg.75

6. shikimate dehydrogenase (SHK3Dr), EC 1.1.1.25
   3-Dehydroshikimate + H+ + NADPH ⇌ NADP+ + Shikimate  (cytosol)
   Genes: g.1956.peg.388

7. shikimate kinase (SHKK), EC 2.7.1.71
   ATP + Shikimate → ADP + H+ + Shikimate 5-phosphate  (cytosol)
   Genes: 521095.6.454_1.peg or 521095.6.638.peg

8. Phenylalanine Transaminase (PHETA1), EC 2.6.1.1, 2.6.1.42, 2.6.1.5, 2.6.1.57, 2.6.1.58, 2.6.1.9
   2-Oxoglutarate + L-phenylalanine ⇌ L-glutamate + keto-phenylpyruvate  (cytosol)
   Genes: 521095.6.106_21_16.peg or 521095.6.106_21_16.peg or 521095.6.506_21.peg

9. L-Phenylalanine Carboxy-Lyase (PHYCBOXL), EC 4.1.1.28, 4.1.1.53
   H+ + L-phenylalanine → CO2 + 2-phenylethanamine  (cytosol)
   Genes: g.1956.peg.1250

Genes: 521095.6.639_10.peg, 521095.6.640.peg, g.1956.peg.600, g.1956.peg.75, 521095.6.106_21_16.peg, 521095.6.506_21.peg, g.1956.peg.1250, g.1956.peg.388, 521095.6.454_1.peg, 521095.6.638.peg